MapMan bin: Protein homeostasis > ubiquitin-proteasome system > ubiquitin-fold protein deconjugation > ubiquitin deconjugation > UBP deubiquitinase activities > deubiquitinase (UBP12-13)
Species: Actinidia chinensis
Database: MapMan bin assignment (PLAZA 5.0)
Identifier: 19.2.3.1.1.5
Parent bin: Protein homeostasis > ubiquitin-proteasome system > ubiquitin-fold protein deconjugation > ubiquitin deconjugation > UBP deubiquitinase activities

Genes assigned to this bin (6):
Actinidia34740, Actinidia06194, Actinidia38955, Actinidia06684, Actinidia06351, Actinidia37785
